Polypeptide chain elongation in Amycolatopsis jiangsuensis

Class: Protein biosynthesis. Proteins placed by automatic annotation (unreviewed entries).

Other members. Genes: efp (BJY18_002139, A0A840IUJ7)
